Acetoin degradation in Paenisporosarcina antarctica

Class: Ketone degradation. Proteins placed by automatic annotation (unreviewed entries).

Other members. Genes: E2636_05690 (A0A4V1AMV9)
